Organism: Homo sapiens

Predicted complexes listed under this subunit:
1. RIPOR3, [this subunit] [hu.MAP3]

Subunit: SRPK3